EMBL GEMs Cryptosporangium aurantiacum DSM 46144: Cofactor and Prosthetic Group Biosynthesis
Organism: Cryptosporangium aurantiacum DSM 46144
124 reactions and 126 genes.
The model file names no subsystems; reactions are grouped by the subsystem or pathway that their identifiers have in BiGG, VMH, KEGG or MetaCyc, so a group may be only a fragment of its pathway.

- 5'-Deoxyadenosine + H2O -> 5'-deoxyribose + Adenine in the cytosol. 5'-deoxyadenosine nuclosidase, encoded by WP_084741552.1.
- Apoprotein + CoA -> Acyl carrier protein + H+ + Adenosine 3',5'-bisphosphate in the cytosol. Acyl-carrier protein synthase (EC 2.7.8.7), encoded by WP_073259024.1.
- 4-amino-4-deoxychorismate -> 4-Aminobenzoate + H+ + Pyruvate in the cytosol. 4-aminobenzoate synthase (EC 4.1.3.38), encoded by WP_084741966.1.
- 4-Aminobenzoate + 6-hydroxymethyl-dihydropterin pyrophosphate -> Dihydropteroate + Diphosphate in the cytosol. Dihydropteroate synthase (EC 2.5.1.15), encoded by WP_073255235.1 or WP_084741452.1.
- ATP + Dihydropteroate + L-Glutamate -> ADP + 7,8-Dihydrofolate + H+ + Phosphate in the cytosol. Dihydrofolate synthase (EC 6.3.2.17), encoded by WP_084741370.1.
- 7,8-Dihydrofolate + H+ + NADPH <-> NADP+ + 5,6,7,8-Tetrahydrofolate in the cytosol. Dihydrofolate reductase (EC 1.5.1.3), no gene assigned.
- Glyceraldehyde 3-phosphate + H+ + Pyruvate -> CO2 + 1-deoxy-D-xylulose 5-phosphate in the cytosol. 1-deoxy-D-xylulose 5-phosphate synthase (EC 2.2.1.7), encoded by WP_084740174.1.
- 1-deoxy-D-xylulose 5-phosphate + H+ + NADPH -> 2-C-methyl-D-erythritol 4-phosphate + NADP+ in the cytosol. 1-deoxy-D-xylulose reductoisomerase (EC 1.1.1.267), encoded by WP_084740285.1.
- 2-C-methyl-D-erythritol 4-phosphate + CTP + H+ -> 4-(cytidine 5'-diphospho)-2-C-methyl-D-erythritol + Diphosphate in the cytosol. 2-C-methyl-D-erythritol 4-phosphate cytidylyltransferase (EC 2.7.7.60), encoded by WP_073254328.1.
- 4-(cytidine 5'-diphospho)-2-C-methyl-D-erythritol + ATP -> 2-phospho-4-(cytidine 5'-diphospho)-2-C-methyl-D-erythritol + ADP + H+ in the cytosol. 4-(cytidine 5'-diphospho)-2-C-methyl-D-erythritol kinase (EC 2.7.1.148), encoded by WP_073263320.1.
- 2-phospho-4-(cytidine 5'-diphospho)-2-C-methyl-D-erythritol -> 2-C-methyl-D-erythritol 2,4-cyclodiphosphate + CMP in the cytosol. 2-C-methyl-D-erythritol 2,4-cyclodiphosphate synthase (EC 4.6.1.12), encoded by WP_084740786.1.
- 2-C-methyl-D-erythritol 2,4-cyclodiphosphate + NADH -> 1-hydroxy-2-methyl-2-(E)-butenyl 4-diphosphate + H2O + NAD+ in the cytosol. 2C-methyl-D-erythritol 2,4 cyclodiphosphate dehydratase, encoded by WP_073250733.1 or WP_073266276.1.
- H+ + 1-hydroxy-2-methyl-2-(E)-butenyl 4-diphosphate + NADH -> Dimethylallyl diphosphate + H2O + NAD+ in the cytosol. 1-hydroxy-2-methyl-2-(E)-butenyl 4-diphosphate reductase (dmpp) (EC 1.17.1.2), encoded by WP_073250939.1 or WP_073258833.1.
- Dimethylallyl diphosphate + Isopentenyl diphosphate -> Geranyl diphosphate + Diphosphate in the cytosol. Dimethylallyltranstransferase (EC 2.5.1.1), encoded by WP_073251019.1 or WP_073262271.1.
- Geranyl diphosphate + Isopentenyl diphosphate -> Farnesyl diphosphate + Diphosphate in the cytosol. Geranyltranstransferase (EC 2.5.1.10), encoded by WP_073251013.1 or WP_073251019.1 or WP_073258853.1.
- Farnesyl diphosphate + 5 Isopentenyl diphosphate -> All-trans-Octaprenyl diphosphate + 5 Diphosphate in the cytosol. Octaprenyl pyrophosphate synthase (EC 2.5.1.90), encoded by WP_073262238.1.
- 1,4-Dihydroxy-2-naphthoate + H+ + All-trans-Octaprenyl diphosphate -> 2-Demethylmenaquinol 8 + CO2 + Diphosphate in the cytosol. 1,4-dihydroxy-2-naphthoate octaprenyltransferase (EC 2.5.1.74), encoded by WP_073262318.1 and WP_073262523.1.
- 2-Demethylmenaquinol 8 + S-Adenosyl-L-methionine -> S-Adenosyl-L-homocysteine + H+ + Menaquinol 8 in the cytosol. S-adenosylmethione:2-demthylmenaquinole methyltransferase (menaquinone 8) (EC 2.1.1.163), encoded by WP_073260740.1 or WP_073264491.1 or WP_073266829.1 or WP_084741794.1.
- Isopentenyl diphosphate <-> Dimethylallyl diphosphate in the cytosol. Isopentenyl-diphosphate D-isomerase (EC 5.3.3.2), encoded by WP_073253115.1 or WP_073254585.1.
- H+ + 1-hydroxy-2-methyl-2-(E)-butenyl 4-diphosphate + NADH -> H2O + Isopentenyl diphosphate + NAD+ in the cytosol. 1-hydroxy-2-methyl-2-(E)-butenyl 4-diphosphate reductase (ipdp) (EC 1.17.1.2), encoded by WP_073250939.1 or WP_073258833.1.
- 1-deoxy-D-xylulose 5-phosphate + NAD+ + O-Phospho-4-hydroxy-L-threonine -> CO2 + H+ + 2 H2O + NADH + Pyridoxine 5'-phosphate + Phosphate in the cytosol. Pyridoxine 5'-phosphate synthase, no gene assigned.
- O2 + Pyridoxine 5'-phosphate -> Hydrogen peroxide + Pyridoxal 5'-phosphate in the cytosol. Pyridoxine 5'-phosphate oxidase (EC 1.4.3.5), encoded by WP_073255155.1.
- D-Alanine + Pyridoxal 5'-phosphate -> Pyridoxamine 5'-phosphate + Pyruvate in the cytosol. D-alanine transaminase, no gene assigned.
- H2O + Pyridoxamine 5'-phosphate -> Phosphate + Pyridoxamine in the cytosol. Hypothetical enyme (EC 3.1.3.74), encoded by WP_073260516.1.
- H2O + O2 + Pyridoxamine 5'-phosphate -> Hydrogen peroxide + Ammonium + Pyridoxal 5'-phosphate in the cytosol. Pyridoxamine 5'-phosphate oxidase (EC 1.4.3.5), encoded by WP_073255155.1.
- L-Alanine + Pyridoxal 5'-phosphate -> Pyridoxamine 5'-phosphate + Pyruvate in the cytosol. Alanine transaminase, no gene assigned.
- H2O + Pyridoxal 5'-phosphate -> Phosphate + Pyridoxal in the cytosol. Pyridoxal 5-phosphate phosphatase (EC 3.1.3.74), encoded by WP_073260516.1 or WP_073266330.1.
- ATP + Pyridoxal -> ADP + H+ + Pyridoxal 5'-phosphate in the cytosol. Pyridoxal kinase (EC 2.7.1.35), no gene assigned.
- H2O + Pyridoxine 5'-phosphate -> Phosphate + Pyridoxine in the cytosol. Pyridoxine 5-phosphate phosphatase (EC 3.1.3.74), encoded by WP_073260516.1 or WP_073266330.1.
- ATP + L-Cysteine + 1-deoxy-D-xylulose 5-phosphate + L-Tyrosine -> 4-Methyl-5-(2-phosphoethyl)-thiazole + L-Alanine + AMP + CO2 + H+ + H2O + Diphosphate + 4-Hydroxy-benzyl alcohol in the cytosol. Thiazole phosphate synthesis, encoded by WP_073258255.1 or WP_073258257.1 or WP_084741399.1.
- 2-Methyl-4-amino-5-hydroxymethylpyrimidine diphosphate + 4-Methyl-5-(2-phosphoethyl)-thiazole + H+ -> Diphosphate + Thiamin monophosphate in the cytosol. Thiamine-phosphate diphosphorylase (EC 2.5.1.3), encoded by WP_073258251.1.
- ATP + Thiamin monophosphate -> ADP + Thiamine diphosphate in the cytosol. Thiamine-phosphate kinase (EC 2.7.4.16), encoded by WP_073250608.1.
- H2O + Thiamine diphosphate -> H+ + Phosphate + Thiamin monophosphate in the cytosol. Thiamin pyrophosphatase (EC 3.6.1.15), encoded by WP_073264175.1.
- 2-Demethylmenaquinone 8 + S-Adenosyl-L-methionine -> S-Adenosyl-L-homocysteine + H+ + Menaquinone 8 in the cytosol. S-adenosylmethione:2-demethylmenaquinone methyltransferase, encoded by WP_073260740.1 or WP_073264491.1.
- 5-Amino-6-(5'-phosphoribosylamino)uracil + H+ + NADPH -> 5-Amino-6-(5'-phosphoribitylamino)uracil + NADP+ in the cytosol. 5-amino-6-(5-phosphoribosylamino)uracil reductase (EC 1.1.1.193), encoded by WP_073253517.1 or WP_073260349.1.
- 5-Amino-6-(5'-phosphoribitylamino)uracil + H2O -> 4-(1-D-Ribitylamino)-5-aminouracil + Phosphate in the cytosol. Pyrimidine phosphatase (EC 3.1.3.-), no gene assigned.
- 4-(1-D-Ribitylamino)-5-aminouracil + 3,4-dihydroxy-2-butanone 4-phosphate -> 6,7-Dimethyl-8-(1-D-ribityl)lumazine + 2 H2O + Phosphate in the cytosol. Riboflavin synthase (EC 2.5.1.78), encoded by WP_073261670.1 and WP_073261674.1.
- 2 6,7-Dimethyl-8-(1-D-ribityl)lumazine -> 4-(1-D-Ribitylamino)-5-aminouracil + Riboflavin in the cytosol. Riboflavin synthase (EC 2.5.1.9), encoded by WP_073261670.1 and WP_073261674.1.
- ATP + Riboflavin -> ADP + FMN + H+ in the cytosol. Riboflavin kinase (EC 2.7.1.26), encoded by WP_073251067.1 or WP_073262709.1 or WP_084742474.1.
- ATP + FMN + H+ -> FAD + Diphosphate in the cytosol. FMN adenylyltransferase (EC 2.7.7.2), encoded by WP_073251067.1 or WP_084742474.1.
- FMN + H+ + NADH -> Reduced FMN + NAD+ in the cytosol. FMN reductase (EC 1.5.1.42), encoded by WP_073259189.1 or WP_073260373.1 or WP_073261557.1 or WP_073266269.1.
- FMN + H+ + NADPH -> Reduced FMN + NADP+ in the cytosol. FMN reductase (EC 1.5.1.39), encoded by WP_073259189.1 or WP_073259875.1 or WP_073260373.1 or WP_073266269.1.
- L-Aspartate + H+ -> Beta-Alanine + CO2 in the cytosol. Aspartate 1-decarboxylase (EC 4.1.1.15), encoded by WP_073263121.1 or WP_084740554.1.
- Beta-Alanine + ATP + (R)-Pantoate -> AMP + H+ + (R)-Pantothenate + Diphosphate in the cytosol. Pantothenate synthase (EC 6.3.2.1), encoded by WP_073254369.1 or WP_073266173.1.
- ATP + (R)-Pantothenate -> D-4'-Phosphopantothenate + ADP + H+ in the cytosol. Pantothenate kinase (EC 2.7.1.33), encoded by WP_073254360.1.
- D-4'-Phosphopantothenate + CTP + L-Cysteine -> N-((R)-4-Phosphopantothenoyl)-L-cysteine + CMP + H+ + Diphosphate in the cytosol. Phosphopantothenate-cysteine ligase (EC 6.3.2.5), encoded by WP_073261684.1.
- N-((R)-4-Phosphopantothenoyl)-L-cysteine + H+ -> CO2 + Pantetheine 4'-phosphate in the cytosol. Phosphopantothenoylcysteine decarboxylase (EC 4.1.1.36), encoded by WP_073261684.1.
- ATP + H+ + Pantetheine 4'-phosphate -> Dephospho-CoA + Diphosphate in the cytosol. Pantetheine-phosphate adenylyltransferase (EC 2.7.7.3), encoded by WP_073250613.1.
- ATP + Dephospho-CoA -> ADP + CoA + H+ in the cytosol. Dephospho-CoA kinase (EC 2.7.1.24), encoded by WP_084740138.1.
- L-Aspartate + Fumarate -> H+ + Iminoaspartate + Succinate in the cytosol. L-aspartate oxidase (EC 1.5.99), encoded by WP_073254366.1.
- Dihydroxyacetone phosphate + Iminoaspartate -> 2 H2O + Phosphate + Quinolinate in the cytosol. Quinolinate synthase (EC 2.5.1.72), encoded by WP_073260619.1.
- 2 H+ + 5-Phospho-alpha-D-ribose 1-diphosphate + Quinolinate -> CO2 + Nicotinate D-ribonucleotide + Diphosphate in the cytosol. Nicotinate-nucleotide diphosphorylase (carboxylating) (EC 2.4.2.19), encoded by WP_073254363.1 or WP_073256016.1.
- L-Cysteine + Dethiobiotin -> L-Alanine + Biotin + 2 H+ in the cytosol. Biotin synthase (ala-L producing), encoded by WP_073258639.1.
- Dethiobiotin + 2 Sulfur <-> Biotin + Hydrogen sulfide in the cytosol. Biotin synthase (EC 2.8.1.6), encoded by WP_073258639.1.
- ATP + Cobinamide + H+ <-> Adenosyl cobinamide + Inorganic triphosphate in the cytosol. Cobinamide adenyltransferase (EC 2.5.1.17), encoded by WP_073257903.1.
- ATP + Cob(I)alamin + H+ <-> Adenosylcobalamin + Inorganic triphosphate in the cytosol. Cob(I)alamin adenosyltransferase (EC 2.5.1.17), encoded by WP_073257903.1.
- ATP + Cobinamide + H2O -> Adenosyl cobinamide + Phosphate + Diphosphate in the cytosol. Cobinamide adenyltransferase, no gene assigned.
- ATP + Cob(I)alamin + H2O -> Adenosylcobalamin + Phosphate + Diphosphate in the cytosol. Cob(I)alamin adenosyltransferase (EC 2.5.1.17), no gene assigned.
- GTP + H2O -> Cyclic pyranopterin monophosphate + Diphosphate in the cytosol. Cyclic pyranopterin monophosphate synthase (EC 4.1.99.18), encoded by (WP_073264223.1 and WP_073266649.1) or (WP_073264223.1 and WP_084742175.1).
- Cyclic pyranopterin monophosphate + Cu2+ + 2 MoaD Protein with thiocarboxylate -> 5 H+ + 2 MoaD Protein with carboxylate + Molybdopterin in the cytosol. Molybdopterin synthase, no gene assigned.
- ATP + H+ + MoaD Protein with carboxylate -> MoaD Protein with bound AMP + Diphosphate in the cytosol. Molybdopterin synthase sulfurylase, no gene assigned.
- IscS with bound sulfur + MoaD Protein with bound AMP + NADH -> AMP + IscS sulfur acceptor protein + MoaD Protein with thiocarboxylate + NAD+ in the cytosol. MoaD sulfuration (nadh, assumed), no gene assigned.
- L-Cysteine + IscS sulfur acceptor protein -> L-Alanine + IscS with bound sulfur in the cytosol. ISC Cysteine desulfuration, encoded by WP_073250494.1 or WP_073260618.1.
- ATP + H+ + Molybdopterin -> Adenylated molybdopterin + Diphosphate in the cytosol. Molybdopterin adenylyltransferase (EC 2.7.7.75), encoded by WP_084742184.1.
- Molybdenum cofactor + Adenylated molybdopterin -> AMP + Bis-molybdenum cofactor + Cu2+ in the cytosol. Bis-molybdenum cofactor synthase, encoded by WP_073253258.1 or WP_084742089.1 or WP_084742185.1.
- Bis-molybdenum cofactor + GTP + H+ -> Bis-molybdopterin mono-guanine dinucleotide + Diphosphate in the cytosol. Bis-molybdopterin guanine dinucleotide synthase (single GDP), encoded by WP_084740547.1.
- Bis-molybdopterin mono-guanine dinucleotide + GTP + H+ -> Bis-molybdopterin guanine dinucleotide + Diphosphate in the cytosol. Bis-molybdopterin guanine dinucleotide synthase, encoded by WP_084740547.1.
- 2 H+ + Molybdate + Adenylated molybdopterin -> AMP + Cu2+ + H2O + Molybdenum cofactor in the cytosol. Molybdenum cofactor synthase, encoded by WP_073253258.1 or WP_084742089.1 or WP_084742185.1.
- D-Ribulose 5-phosphate -> 3,4-dihydroxy-2-butanone 4-phosphate + Formate + H+ in the cytosol. 3,4-Dihydroxy-2-butanone-4-phosphate synthase (EC 4.1.99.12), no gene assigned.
- ATP + 1-deoxy-D-xylulose -> ADP + 1-deoxy-D-xylulose 5-phosphate + H+ in the cytosol. 1-Deoxy-D-xylulose kinase (EC 2.7.1), encoded by WP_073257606.1.
- D-Erythrose 4-phosphate + H2O + NAD+ <-> 4-Phospho-D-erythronate + 2 H+ + NADH in the cytosol. Erythrose 4-phosphate dehydrogenase (EC 1.2.1.72), no gene assigned.
- 4-Phospho-D-erythronate + NAD+ <-> H+ + NADH + 2-Oxo-3-hydroxy-4-phosphobutanoate in the cytosol. Erythronate 4-phosphate (4per) dehydrogenase (EC 1.1.1.290), no gene assigned.
- L-Glutamate + 2-Oxo-3-hydroxy-4-phosphobutanoate <-> 2-Oxoglutarate + O-Phospho-4-hydroxy-L-threonine in the cytosol. O-Phospho-4-hydroxy-L-threonine:2-oxoglutarate aminotransferase (EC 2.6.1.52), encoded by WP_084740526.1.
- H2O + O-Phospho-4-hydroxy-L-threonine -> 4-Hydroxy-L-threonine + Phosphate in the cytosol. 4-Hydroxy-L-threonine synthase (EC 4.2.3.1), encoded by WP_073250225.1.
- FAD + H+ + NADH -> FADH2 + NAD+ in the cytosol. FAD reductase (EC 1.5.1.45), encoded by WP_073251855.1 or WP_073255948.1.
- ATP + GDP -> AMP + H+ + Guanosine 3',5'-bis(diphosphate) in the cytosol. GDP diphosphokinase (EC 2.7.6.5), no gene assigned.
- H2O + Guanosine 3',5'-bis(diphosphate) -> GDP + Diphosphate in the cytosol. Guanosine-3',5'-bis(diphosphate) 3'-diphosphatase (EC 3.1.7.2), encoded by WP_073263256.1.
- ATP + L-Cysteine + L-Glutamate -> ADP + Gamma-L-Glutamyl-L-cysteine + H+ + Phosphate in the cytosol. Gamma-glutamylcysteine synthetase (EC 6.3.2.2), encoded by WP_084741337.1.
- ATP + Gamma-L-Glutamyl-L-cysteine + Glycine -> ADP + Reduced glutathione + H+ + Phosphate in the cytosol. Glutathione synthetase (EC 6.3.2.3), no gene assigned.
- Formaldehyde + Reduced glutathione <-> Hydroxymethylglutathione in the cytosol. Formaldehyde glutathione ligase (spontaneous) (EC 4.4.1.22), spontaneous (no gene).
- Hydroxymethylglutathione + NAD+ <-> S-Formylglutathione + H+ + NADH in the cytosol. Formaldehyde dehydrogenase (EC 1.1.1, 1.1.1.284), encoded by WP_073263722.1.
- S-Formylglutathione + H2O -> Formate + Reduced glutathione + H+ in the cytosol. S-Formylglutathione hydralase (EC 3.1.2.12), encoded by WP_084740607.1.
- Oxidized glutathione + H+ + NADPH <-> 2 Reduced glutathione + NADP+ in the cytosol. Glutathione oxidoreductase (EC 1.8.1.7), no gene assigned.
- GTP + H2O -> 2-Amino-4-hydroxy-6-(erythro-1,2,3-trihydroxypropyl)dihydropteridine triphosphate + Formate + H+ in the cytosol. GTP cyclohydrolase I (EC 3.5.4.16), encoded by WP_073254404.1.
- 2-Amino-4-hydroxy-6-(erythro-1,2,3-trihydroxypropyl)dihydropteridine triphosphate + H2O -> Dihydroneopterin monophosphate + H+ + Diphosphate in the cytosol. Dihydroneopterin triphosphate pyrophosphatase (EC 3.6.1.67), encoded by WP_073255421.1 or WP_073258797.1 or WP_073261620.1 or WP_073265807.1 or WP_084742463.1.
- Dihydroneopterin monophosphate + H2O -> Dihydroneopterin + Phosphate in the cytosol. Dihydroneopterin monophosphate dephosphorylase (EC 3.6.1.-), encoded by WP_073255421.1 or WP_073260389.1 or WP_073264175.1.
- Dihydroneopterin <-> 6-hydroxymethyl dihydropterin + Glycolaldehyde in the cytosol. Dihydroneopterin aldolase reversible (EC 4.1.2.25), encoded by WP_073254401.1.
- 6-hydroxymethyl dihydropterin + ATP -> 6-hydroxymethyl-dihydropterin pyrophosphate + AMP + H+ in the cytosol. 6-hydroxymethyl-dihydropterin pyrophosphokinase (EC 2.7.6.3), no gene assigned.
- ATP + GTP -> AMP + Guanosine 3'-diphosphate 5'-triphosphate + H+ in the cytosol. GTP diphosphokinase (EC 2.7.6.5), encoded by WP_084741909.1.
- Guanosine 3'-diphosphate 5'-triphosphate + H2O -> GTP + Diphosphate in the cytosol. Guanosine 3'-diphosphate 5'-triphosphate 3'-diphosphatase (EC 3.1.7.2), encoded by WP_073263256.1.
- 4-Amino-5-hydroxymethyl-2-methylpyrimidine + ATP -> 4-Amino-2-methyl-5-phosphomethylpyrimidine + ADP + H+ in the cytosol. Hydroxymethylpyrimidine kinase (ATP) (EC 2.7.1.49), encoded by WP_084741404.1 or WP_084742196.1.
- 4-Amino-2-methyl-5-phosphomethylpyrimidine + ATP -> 2-Methyl-4-amino-5-hydroxymethylpyrimidine diphosphate + ADP in the cytosol. Phosphomethylpyrimidine kinase (EC 2.7.4.7), encoded by WP_084741404.1.
- 2-Methyl-4-amino-5-hydroxymethylpyrimidine diphosphate + H2O -> 4-Amino-2-methyl-5-phosphomethylpyrimidine + H+ + Phosphate in the cytosol. 2-Methyl-4-amino-5-hydroxymethylpyrimidine diphosphatase, encoded by WP_073264175.1.
- Chorismate <-> Isochorismate in the cytosol. Isochorismate synthase (EC 5.4.4.2), no gene assigned.
- H2O + Isochorismate -> 2,3-Dihydro-2,3-dihydroxybenzoate + Pyruvate in the cytosol. Isochorismatase (EC 3.3.2.1), encoded by WP_084740370.1.
- 2,3-Dihydro-2,3-dihydroxybenzoate + NAD+ <-> 2,3-Dihydroxybenzoate + H+ + NADH in the cytosol. 2,3-dihydro-2,3-dihydroxybenzoate dehydrogenase (EC 1.3.1.28), encoded by WP_073252346.1 or WP_073259662.1 or WP_073259777.1 or WP_084741548.1.
- 2,3-Dihydroxybenzoate + ATP + H+ -> (2,3-Dihydroxybenzoyl)adenylate + Diphosphate in the cytosol. 2,3-dihydroxybenzoate adenylate synthase (EC 2.7.7.58), encoded by WP_073256660.1.
- 3 (2,3-Dihydroxybenzoyl)adenylate + 3 L-seryl-AMP -> 6 AMP + Enterochelin + 9 H+ in the cytosol. Enterochelin synthase, encoded by WP_073259138.1.
- 3-Methyl-2-oxobutanoate + H2O + 5,10-Methylenetetrahydrofolate -> 2-Dehydropantoate + 5,6,7,8-Tetrahydrofolate in the cytosol. 3-methyl-2-oxobutanoate hydroxymethyltransferase (EC 2.1.2.11), encoded by WP_073260448.1.
- 2-Dehydropantoate + H+ + NADPH -> NADP+ + (R)-Pantoate in the cytosol. 2-dehydropantoate 2-reductase (EC 1.1.1.169), encoded by WP_073264663.1.
- H2O + NAD+ -> AMP + 2 H+ + NMN in the cytosol. NAD diphosphatase (EC 3.6.1.9), encoded by WP_073252551.1 or WP_073259149.1.
- H2O + NMN -> H+ + Nicotinamide + Alpha-D-Ribose 5-phosphate in the cytosol. NMN nucleosidase (EC 3.2.2.14), no gene assigned.
- H2O + Nicotinamide -> Nicotinate + Ammonium in the cytosol. Nicotinamidase (EC 3.5.1.19), encoded by WP_073254759.1 or WP_073258279.1 or WP_073260829.1.
- ATP + H2O + Nicotinate + 5-Phospho-alpha-D-ribose 1-diphosphate -> ADP + Nicotinate D-ribonucleotide + Phosphate + Diphosphate in the cytosol. Nicotinic acid mononucleotide pyrophosphorylase (EC 6.3.4.21), encoded by WP_073258277.1.
- ATP + NAD+ -> ADP + H+ + NADP+ in the cytosol. NAD kinase (EC 2.7.1.23), encoded by WP_073266108.1.
- H2O + NAD+ -> ADPribose + H+ + Nicotinamide in the cytosol. NAD nucleosidase (EC 3.5.1.-), no gene assigned.
- ATP + N Ribosylnicotinamide C11H15N2O5 -> ADP + H+ + NMN in the cytosol. Ribosylnicotinamide kinase (EC 2.7.1.22), encoded by WP_073260651.1.
- ATP + H+ + L-Serine <-> Diphosphate + L-seryl-AMP in the cytosol. (L-seryl)adenylate synthase, no gene assigned.
- 2-Succinyl-6-hydroxy-2,4-cyclohexadiene-1-carboxylate -> H2O + O-Succinylbenzoate in the cytosol. O-succinylbenzoate-CoA synthase (EC 4.2.1.113), encoded by WP_073255373.1.
- ATP + CoA + O-Succinylbenzoate -> AMP + Diphosphate + O-Succinylbenzoyl-CoA in the cytosol. O-succinylbenzoate-CoA ligase (EC 6.2.1.26), encoded by WP_073260711.1.
- Coproporphyrinogen III + 2 H+ + O2 -> 2 CO2 + 2 H2O + Protoporphyrinogen IX in the cytosol. Coproporphyrinogen oxidase (O2 required) (EC 1.3.3.3), encoded by WP_073257683.1.
- 1.5 O2 + Protoporphyrinogen IX -> 3 H2O + Protoporphyrin in the cytosol. Protoporphyrinogen oxidase (aerobic) (EC 1.3.3.4), encoded by WP_073260442.1 or WP_084741691.1.
- Fe2+ + Protoporphyrin -> 2 H+ + Protoheme in the cytosol. Ferrochelatase (EC 4.99.1.1), encoded by WP_073251370.1.
- L-Glutamate 1-semialdehyde <-> 5-Amino-4-oxopentanoate in the cytosol. Glutamate-1-semialdehyde aminotransferase (EC 5.4.3.8), encoded by WP_073250737.1 or WP_073253032.1 or WP_073262332.1 or WP_084741410.1.
- 2 5-Amino-4-oxopentanoate -> H+ + 2 H2O + Porphobilinogen in the cytosol. Porphobilinogen synthase (EC 4.2.1.24), encoded by WP_084741957.1.
- H2O + 4 Porphobilinogen -> Hydroxymethylbilane + 4 Ammonium in the cytosol. Hydroxymethylbilane synthase (EC 4.3.1.8), encoded by WP_073262358.1.
- Hydroxymethylbilane -> H2O + Uroporphyrinogen III in the cytosol. Uroporphyrinogen-III synthase (EC 4.2.1.75), encoded by WP_073262356.1.
- 2 S-Adenosyl-L-methionine + Uroporphyrinogen III -> 2 S-Adenosyl-L-homocysteine + Dihydrosirohydrochlorin + H+ in the cytosol. Uroporphyrinogen methyltransferase (EC 2.1.1.107), encoded by WP_073257894.1.
- Dihydrosirohydrochlorin + NAD+ -> H+ + NADH + Sirohydrochlorin in the cytosol. Sirohydrochlorin dehydrogenase (NAD) (EC 1.3.1.76), encoded by WP_073257894.1.
- Fe2+ + Sirohydrochlorin -> 3 H+ + Siroheme in the cytosol. Sirohydrochlorin ferrochelatase (EC 4.99.1.4), encoded by WP_073257894.1.
- Dihydrosirohydrochlorin + NAD+ -> H+ + NADH + Sirohydrochlorin 2 in the cytosol. SHCHD3, encoded by WP_073257894.1.
- 4 H+ + Uroporphyrinogen III -> 4 CO2 + Coproporphyrinogen III in the cytosol. Uroporphyrinogen decarboxylase (uroporphyrinogen III) (EC 4.1.1.37), encoded by WP_084741773.1.
- L-Glutamyl-tRNA(Glu) + H+ + NADPH -> L-Glutamate 1-semialdehyde + NADP+ + TRNA (Glu) in the cytosol. Glutamyl-tRNA reductase (EC 1.2.1.70), encoded by WP_073262360.1.
- ATP + L-Glutamate + TRNA (Glu) -> AMP + L-Glutamyl-tRNA(Glu) + Diphosphate in the cytosol. Glutamyl-tRNA synthetase (EC 6.1.1.24), no gene assigned.

Genes: WP_073264175.1, WP_073250225.1, WP_084741552.1, WP_073259024.1, WP_084741966.1, WP_073260740.1, WP_073264491.1, WP_073266829.1, WP_084741794.1, WP_073253517.1, WP_073260349.1, WP_073263121.1, WP_084740554.1, WP_073254366.1, WP_073253258.1, WP_084742089.1, WP_084742185.1, WP_084740547.1, WP_073258639.1, WP_073257903.1, WP_073263320.1, WP_073264223.1, WP_073266649.1, WP_084742175.1, WP_073257683.1, WP_073252346.1, WP_073259662.1, WP_073259777.1, WP_084741548.1, WP_073256660.1, WP_084741370.1, WP_073262318.1, WP_073262523.1, WP_073254401.1, WP_073255235.1, WP_084741452.1, WP_073251019.1, WP_073262271.1, WP_073250939.1, WP_073258833.1, WP_073255421.1, WP_073260389.1, WP_073258797.1, WP_073261620.1, WP_073265807.1, WP_084742463.1, WP_084740138.1, WP_073264663.1, WP_084740285.1, WP_084740174.1, WP_073257606.1, WP_073259138.1, WP_073251855.1, WP_073255948.1, WP_073263722.1, WP_073251370.1, WP_073251067.1, WP_084742474.1, WP_073259189.1, WP_073260373.1, WP_073261557.1, WP_073266269.1, WP_073259875.1, WP_073250737.1, WP_073253032.1, WP_073262332.1, WP_084741410.1, WP_073263256.1, WP_084741337.1, WP_073262360.1, WP_073251013.1, WP_073258853.1, WP_073254404.1, WP_084741909.1, WP_073262358.1, WP_084741404.1, WP_084742196.1, WP_073260516.1, WP_084740370.1, WP_073250494.1, WP_073260618.1, WP_073253115.1, WP_073254585.1, WP_073250733.1, WP_073266276.1, WP_084740786.1, WP_073254328.1, WP_073260448.1, WP_084742184.1, WP_073252551.1, WP_073259149.1, WP_073266108.1, WP_073258277.1, WP_073254759.1, WP_073258279.1, WP_073260829.1, WP_073254363.1, WP_073256016.1, WP_073262238.1, WP_084740526.1, WP_073254369.1, WP_073266173.1, WP_073255155.1, WP_073266330.1, WP_073254360.1, WP_084741957.1, WP_073261684.1, WP_073260442.1, WP_084741691.1, WP_073250613.1, WP_073260619.1, WP_073262709.1, WP_073261670.1, WP_073261674.1, WP_073260651.1, WP_084740607.1, WP_073257894.1, WP_073260711.1, WP_073255373.1, WP_073258255.1, WP_073258257.1, WP_084741399.1, WP_073250608.1, WP_073258251.1, WP_073262356.1, WP_084741773.1